Organism: Fontibacillus phaseoli. Proteins placed by automatic annotation (unreviewed entries).

Sub-pathway: phosphatidylglycerol from CDP-diacylglycerol
Step 1 of 2: CDP-diacylglycerol--glycerol-3-phosphate 1-phosphatidyltransferase (EC 2.7.8.5). Genes: DFP94_12420 (A0A369ATK4)
  a CDP-1,2-diacyl-sn-glycerol + sn-glycerol 3-phosphate = a 1,2-diacyl-sn-glycero-3-phospho-(1'-sn-glycero-3'-phosphate) + CMP + H(+) [RHEA:12593]

Pathway: phosphatidylglycerol biosynthesis (phospholipid metabolism) in Fontibacillus phaseoli.
